Organism: Petunia axillaris
Source: MapMan bin assignment (PLAZA 5.0)

Genes assigned to this bin (2):
- Peaxi162Scf00528g00045
- Peaxi162Scf00064g00017

MapMan bin: Cellular respiration > tricarboxylic acid cycle > succinate dehydrogenase complex > components > component SDH5
Identifier: 2.3.6.1.5
Parent bin: Cellular respiration > tricarboxylic acid cycle > succinate dehydrogenase complex > components
